A KEGG organism pathway
Organism: Novosphingobium ginsenosidimutans (Prokaryotes > Bacteria > Alphaproteobacteria > Novosphingobium)
Genes are placed on KEGG's reference pathway by orthology. The organism may not use every step.

Reactions
  Ammonia => L-Glutamine. ATP + L-Glutamate + Ammonia <=> ADP + Orthophosphate + L-Glutamine (R00253, EC 6.3.1.2). Catalysed by glutamine synthetase: glnA (FRF71_01495).
  L-Glutamate <=> Ammonia. L-Glutamate + NAD+ + H2O <=> 2-Oxoglutarate + Ammonia + NADH + H+ (R00243, EC 1.4.1.2). Catalysed by glutamate dehydrogenase: FRF71_05105.
  L-Glutamate <=> Ammonia. L-Glutamate + NADP+ + H2O <=> 2-Oxoglutarate + Ammonia + NADPH + H+ (R00248, EC 1.4.1.13). Catalysed by glutamate synthase (NADPH) large chain: gltB (FRF71_07210); glutamate synthase (NADPH) small chain: FRF71_07205.
  L-Glutamine => L-Glutamate. 2 L-Glutamate + NADP+ <=> L-Glutamine + 2-Oxoglutarate + NADPH + H+ (R00114, EC 1.4.1.13). Catalysed by glutamate synthase (NADPH) large chain: gltB; glutamate synthase (NADPH) small chain: FRF71_07205.
  CO2 => HCO3-. HCO3- + H+ <=> CO2 + H2O (R10092, EC 4.2.1.1). Catalysed by carbonic anhydrase: FRF71_13460.
  2-Nitropropane => Nitrite. Ethylnitronate + Oxygen + Reduced FMN <=> Acetaldehyde + Nitrite + FMN + H2O (R00025, EC 1.13.12.16). Catalysed by nitronate monooxygenase: FRF71_12145.

Name of this pathway: Nitrogen metabolism - Novosphingobium ginsenosidimutans
KEGG pathway ngf00910
Class: Metabolism > Energy metabolism

The biological process of the nitrogen cycle is a complex interplay among different microorganisms catalyzing different reactions, where nitrogen is found in various oxidation states ranging from +5 in nitrate to -3 in ammonia. The core nitrogen cycle involves four reduction pathways and two oxidation pathways. Nitrogen fixation is the process of reducing atmospheric molecular nitrogen to ammonia, a biologically useful reduced form incorporated into amino acids and other vital compounds. The ability of fixing atmospheric nitrogen by the nitrogenase enzyme complex is present in restricted prokaryotes (diazotrophs). The other reduction pathways are assimilatory nitrate reduction and dissimilatory nitrate reduction both for conversion to ammonia, and denitrification. Denitrification is a respiration in which nitrate or nitrite is reduced as a terminal electron acceptor under low oxygen or anoxic conditions, producing gaseous nitrogen compounds (N2, NO and N2O) to the atmosphere. The two oxidation pathways are nitrification and anaerobic ammonium oxidation (anammox). Nitrification is the oxidation of ammonia (NH3) with oxygen into nitrite followed by the oxidation of nitrite into nitrate. The first step is performed by ammonia-oxidizing microorganisms (e.g., Nitrosomonas and Nitrosococcus) and the second step by nitrite-oxidizing microorganisms (e.g., Nitrobacter). Anammox is a biochemical process of oxidizing ammonium (NH4+) into dinitrogen gas (N2) using nitrite as an electron acceptor. It occurs in the anammoxosome, a membrane bound compartment inside the cytoplasm, of anammox bacteria (e.g., Planctomycetes).
